Organism: Solanum lycopersicum
Source: MapMan bin assignment (MapMan store resource 539)

Genes assigned to this bin (1):
- LOC101255550 (phosphatidylinositol-3-phosphatase myotubularin-1)

MapMan bin: Multi-process regulation > phosphatidylinositol and inositol phosphate system > degradation > phosphatidylinositol 3-phosphate phosphatase (MTM)
Identifier: 27.6.2.5
Parent bin: Multi-process regulation > phosphatidylinositol and inositol phosphate system > degradation
